Organism: Capsicum annuum
Source: MapMan bin assignment (PLAZA 5.0)

Genes assigned to this bin (1):
- CAN.G128.68

MapMan bin: Protein biosynthesis > mRNA quality control > NMD Nonsense-Mediated Decay > effector protein (SMG7)
Identifier: 17.3.2.6
Parent bin: Protein biosynthesis > mRNA quality control > NMD Nonsense-Mediated Decay
